# Starch and sucrose metabolism - Bordetella trematum
KEGG pathway btrm00500
Organism: Bordetella trematum (Prokaryotes > Bacteria > Betaproteobacteria > Bordetella)
The steps and any description are KEGG's general ones. This genome's genes are matched to them by orthology.
Only part of this genome's gene assignments is listed here.
Class: Metabolism > Carbohydrate metabolism

Reactions:
* D-Glucose 1-phosphate => UDP-glucose. UTP + D-Glucose 1-phosphate <=> Diphosphate + UDP-glucose (R00289, EC 2.7.7.9). Catalysed by UTP--glucose-1-phosphate uridylyltransferase: gtaB (SAMEA390648700353).
* D-Glucose 1-phosphate <=> D-Glucose 6-phosphate (R08639, EC 5.4.2.2). Catalysed by phosphomannomutase / phosphoglucomutase: pgm (SAMEA390648701810).
* D-Glucose 6-phosphate <=> D-Fructose 6-phosphate (R00771, EC 5.3.1.9). Catalysed by glucose-6-phosphate isomerase: pgi (SAMEA390648701809).
* UDP-glucose => Cellulose. UDP-glucose + Cellulose <=> UDP + Cellulose (R02889, EC 2.4.1.12). Catalysed by cellulose synthase (UDP-forming): bcsA (SAMEA390648702455).
